Isoprenoid biosynthesis in Thermoanaerobacter italicus Ab9

Genome GCF_000025645.1 (Clostridia); 10 of 18 orthologous groups present.

- GpsA, Glycerol-3-phosphate dehydrogenase (COG0240; EC 1.1.1.94): THIT_RS04310 (WP_012994944.1, 366 aa), THIT_RS07240 (WP_012995446.1, 330 aa)
  (1) sn-glycerol 3-phosphate + NAD(+) = dihydroxyacetone phosphate + NADH + H(+). (2) sn-glycerol 3-phosphate + NADP(+) = dihydroxyacetone phosphate + NADPH + H(+)
- DAK1, Dihydroxyacetone kinase (COG2376; EC 2.7.1.29;EC 2.7.1.121): THIT_RS08960 (WP_012995757.1, 212 aa), THIT_RS08965 (WP_012995758.1, 332 aa)
  dihydroxyacetone + ATP = dihydroxyacetone phosphate + ADP + H(+); dihydroxyacetone + phosphoenolpyruvate = dihydroxyacetone phosphate + pyruvate
- GldA, Glycerol dehydrogenase (COG0371; EC 1.1.1.6): THIT_RS08485 (WP_012995666.1, 434 aa)
  glycerol + NAD(+) = dihydroxyacetone + NADH + H(+)
- Dxr, 1-deoxy-D-xylulose 5-phosphate reductoisomerase (COG0743; EC 1.1.1.267): THIT_RS05960 (WP_012995253.1, 382 aa)
  2-C-methyl-D-erythritol 4-phosphate + NADP(+) = 1-deoxy-D-xylulose 5-phosphate + NADPH + H(+)
- IspA, Geranylgeranyl pyrophosphate synthase (COG0142; EC 2.5.1.10): THIT_RS05445 (WP_012995156.1, 294 aa), THIT_RS10770 (WP_012996058.1, 322 aa)
  isopentenyl diphosphate + (2E)-geranyl diphosphate = (2E,6E)-farnesyl diphosphate + diphosphate
- IspD, 2-C-methyl-D-erythritol 4-phosphate cytidylyltransferase (COG1211; EC 2.7.7.60): THIT_RS10065 (WP_012995939.1, 230 aa)
  2-C-methyl-D-erythritol 4-phosphate + CTP + H(+) = 4-CDP-2-C-methyl-D-erythritol + diphosphate
- IspE, 4-diphosphocytidyl-2-C-methyl-D-erythritol 2-phosphate synthase (COG1947; EC 2.7.1.148): THIT_RS11135 (WP_012996127.1, 289 aa)
  4-CDP-2-C-methyl-D-erythritol + ATP = 4-CDP-2-C-methyl-D-erythritol 2-phosphate + ADP + H(+)
- IspF, 2-C-methyl-D-erythritol 2,4-cyclodiphosphate synthase (COG0245; EC 4.6.1.12): THIT_RS10055 (WP_012995937.1, 165 aa)
  4-CDP-2-C-methyl-D-erythritol 2-phosphate = 2-C-methyl-D-erythritol 2,4-cyclic diphosphate + CMP
- IspG, 4-hydroxy-3-methylbut-2-enyl diphosphate synthase IspG/GcpE (COG0821; EC 1.17.7.1;EC 1.17.7.3): THIT_RS05950 (WP_012995251.1, 353 aa)
  (2E)-4-hydroxy-3-methylbut-2-enyl diphosphate + 2 oxidized [2Fe-2S]-[ferredoxin] + H2O = 2-C-methyl-D-erythritol 2,4-cyclic diphosphate + 2 reduced [2Fe-2S]-[ferredoxin] + H(+); (2E)-4-hydroxy-3-methylbut-2-enyl diphosphate + oxidized [flavodoxin] + H2O + 2 H(+) = 2-C-methyl-D-erythritol 2,4-cyclic diphosphate + reduced [flavodoxin]
- IspH, 4-Hydroxy-3-methylbut-2-enyl diphosphate reductase IspH (COG0761; EC 1.17.7.4): THIT_RS05715 (WP_012995207.1, 288 aa)
  (1) isopentenyl diphosphate + 2 oxidized [2Fe-2S]-[ferredoxin] + H2O = (2E)-4-hydroxy-3-methylbut-2-enyl diphosphate + 2 reduced [2Fe-2S]-[ferredoxin] + 2 H(+). (2) dimethylallyl diphosphate + 2 oxidized [2Fe-2S]-[ferredoxin] + H2O = (2E)-4-hydroxy-3-methylbut-2-enyl diphosphate + 2 reduced [2Fe-2S]-[ferredoxin] + 2 H(+)
Not found in this genome: GlpA (COG0578), PksG (COG3425), HMG1 (COG1257), ERG12 (COG1577), ERG8 (COG3890), MVD1 (COG3407), Idi (COG1443), LldD (COG1304)
